Pathway: Lysine biosynthesis - Weissella jogaejeotgali
KEGG pathway wjo00300
Organism: Weissella jogaejeotgali (Prokaryotes > Bacteria > Bacilli > Weissella)
Derived from the reference map by orthology, which does not show that the pathway is active here.
Only part of this genome's gene assignments is listed here.
Class: Metabolism > Amino acid metabolism

## Lysine biosynthesis, succinyl-DAP pathway, aspartate => lysine (module M00016, partly present)
Step 1: L-Aspartate => 4-Phospho-L-aspartate. ATP + L-Aspartate <=> ADP + 4-Phospho-L-aspartate (R00480, EC 2.7.2.4). Catalysed by aspartate kinase: FOL01_0624.
Step 2: 4-Phospho-L-aspartate => L-Aspartate 4-semialdehyde. L-Aspartate 4-semialdehyde + Orthophosphate + NADP+ <=> 4-Phospho-L-aspartate + NADPH + H+ (R02291, EC 1.2.1.11). Catalysed by aspartate-semialdehyde dehydrogenase: FOL01_0632.
Step 3: L-Aspartate 4-semialdehyde => (2S,4S)-4-Hydroxy-2,3,4,5-tetrahydrodipicolinate. L-Aspartate 4-semialdehyde + Pyruvate <=> (2S,4S)-4-Hydroxy-2,3,4,5-tetrahydrodipicolinate + H2O (R10147, EC 4.3.3.7). Catalysed by 4-hydroxy-tetrahydrodipicolinate synthase: FOL01_0629.
Step 4: (2S,4S)-4-Hydroxy-2,3,4,5-tetrahydrodipicolinate => 2,3,4,5-Tetrahydrodipicolinate. 2,3,4,5-Tetrahydrodipicolinate + NAD+ + H2O <=> (2S,4S)-4-Hydroxy-2,3,4,5-tetrahydrodipicolinate + NADH + H+ (R04198, EC 1.17.1.8). Catalysed by 4-hydroxy-tetrahydrodipicolinate reductase: FOL01_0630. Alternatively: 2,3,4,5-Tetrahydrodipicolinate + NADP+ + H2O <=> (2S,4S)-4-Hydroxy-2,3,4,5-tetrahydrodipicolinate + NADPH + H+ (R04199, EC 1.17.1.8). Catalysed by 4-hydroxy-tetrahydrodipicolinate reductase: FOL01_0630.
Step 5: 2,3,4,5-Tetrahydrodipicolinate => N-Succinyl-2-L-amino-6-oxoheptanedioate. Succinyl-CoA + 2,3,4,5-Tetrahydrodipicolinate + H2O <=> CoA + N-Succinyl-2-L-amino-6-oxoheptanedioate (R04365, EC 2.3.1.117). Catalysed by 2,3,4,5-tetrahydropyridine-2,6-dicarboxylate N-succinyltransferase: FOL01_0627.
Step 6: N-Succinyl-2-L-amino-6-oxoheptanedioate <=> N-Succinyl-LL-2,6-diaminoheptanedioate. Reaction R04475.
Step 7: N-Succinyl-LL-2,6-diaminoheptanedioate => LL-2,6-Diaminoheptanedioate. N-Succinyl-LL-2,6-diaminoheptanedioate + H2O <=> Succinate + LL-2,6-Diaminoheptanedioate (R02734, EC 3.5.1.18). Catalysed by succinyl-diaminopimelate desuccinylase: FOL01_1651.
Step 8: LL-2,6-Diaminoheptanedioate <=> meso-2,6-Diaminoheptanedioate. Reaction R02735.
Step 9: meso-2,6-Diaminoheptanedioate => L-Lysine. meso-2,6-Diaminoheptanedioate <=> L-Lysine + CO2 (R00451, EC 4.1.1.20). Catalysed by diaminopimelate decarboxylase: FOL01_0626.

## Further reactions
  N6-Acetyl-LL-2,6-diaminoheptanedioate <=> LL-2,6-Diaminoheptanedioate. N6-Acetyl-LL-2,6-diaminoheptanedioate + H2O <=> Acetate + LL-2,6-Diaminoheptanedioate (R02733, EC 3.5.1.47). Catalysed by N-acetyldiaminopimelate deacetylase: FOL01_0628.
  meso-2,6-Diaminoheptanedioate => UDP-N-acetylmuramoyl-L-alanyl-gamma-D-glutamyl-meso-2,6-diaminopimelate. ATP + UDP-N-acetylmuramoyl-L-alanyl-D-glutamate + meso-2,6-Diaminoheptanedioate <=> ADP + Orthophosphate + UDP-N-acetylmuramoyl-L-alanyl-gamma-D-glutamyl-meso-2,6-diaminopimelate (R02788, EC 6.3.2.13). Catalysed by UDP-N-acetylmuramoyl-L-alanyl-D-glutamate--2,6-diaminopimelate ligase: FOL01_0671.
  UDP-N-acetylmuramoyl-L-alanyl-gamma-D-glutamyl-meso-2,6-diaminopimelate => UDP-N-acetylmuramoyl-L-alanyl-D-glutamyl-6-carboxy-L-lysyl-D-alanyl-D-alanine. ATP + UDP-N-acetylmuramoyl-L-alanyl-gamma-D-glutamyl-meso-2,6-diaminopimelate + D-Alanyl-D-alanine <=> ADP + Orthophosphate + UDP-N-acetylmuramoyl-L-alanyl-D-glutamyl-6-carboxy-L-lysyl-D-alanyl-D-alanine (R04617, EC 6.3.2.10). Catalysed by UDP-N-acetylmuramoyl-tripeptide--D-alanyl-D-alanine ligase: FOL01_0361.
  L-Homoserine <=> L-Aspartate 4-semialdehyde. L-Homoserine + NAD+ <=> L-Aspartate 4-semialdehyde + NADH + H+ (R01773, EC 1.1.1.3). Catalysed by homoserine dehydrogenase: FOL01_0262, FOL01_1978.
  L-Homoserine <=> L-Aspartate 4-semialdehyde. L-Homoserine + NADP+ <=> L-Aspartate 4-semialdehyde + NADPH + H+ (R01775, EC 1.1.1.3). Catalysed by homoserine dehydrogenase: FOL01_0262, FOL01_1978.
